Organism: Oryza glumaepatula
Source: PlantRegMap
Method: promoter scan with the factor's binding motif, no further support

Genes with the motif in their promoter (554):
OGLUM02G23570, OGLUM01G44580, OGLUM04G04760, OGLUM11G16050, OGLUM05G17710, OGLUM09G12010, OGLUM10G03130, OGLUM05G17140, OGLUM03G16890, OGLUM05G12180, OGLUM03G03530, OGLUM01G01200, OGLUM07G16040, OGLUM01G23370, OGLUM01G18490, OGLUM08G20580, OGLUM06G10970, OGLUM07G23330, OGLUM10G08130, OGLUM03G31800, OGLUM12G09210, EPlOGLuG00000003351, OGLUM07G18930, OGLUM01G45210, OGLUM04G28920,
OGLUM06G20270, OGLUM02G37580, OGLUM06G15310, OGLUM04G18260, OGLUM06G24370, OGLUM03G15340, OGLUM01G49000, OGLUM09G09060, OGLUM06G13080, OGLUM07G21680, OGLUM02G29620, OGLUM03G05870, OGLUM08G24940, OGLUM06G16300, OGLUM01G41830, OGLUM05G20110, OGLUM09G05510, OGLUM12G15310, OGLUM01G01450, OGLUM02G28050, OGLUM12G08360, OGLUM07G20260, OGLUM05G05690, OGLUM01G17660, OGLUM08G21750,
OGLUM02G38160, OGLUM06G09760, OGLUM05G14860, OGLUM03G33210, OGLUM09G17660, OGLUM02G35020, OGLUM08G08770, OGLUM03G41020, OGLUM03G06690, OGLUM06G11650, OGLUM01G41090, OGLUM01G44000, EPlOGLuG00000002517, OGLUM01G01560, OGLUM09G14790, OGLUM03G39720, OGLUM06G11860, OGLUM12G04500, OGLUM05G03350, OGLUM02G04310, EPlOGLuG00000003352, OGLUM08G22870, OGLUM02G01040, OGLUM05G15630, OGLUM06G09640,
OGLUM12G15090, OGLUM08G21730, OGLUM04G23800, OGLUM02G05130, OGLUM08G07380, OGLUM04G19740, OGLUM02G36370, OGLUM03G15920, OGLUM03G16570, OGLUM11G19800, OGLUM06G07640, OGLUM01G08930, EPlOGLuG00000003521, OGLUM02G16880, OGLUM02G10120, OGLUM02G24490, OGLUM02G37940, OGLUM12G12130, OGLUM01G21340, OGLUM07G11230, OGLUM03G38900, OGLUM05G22300, OGLUM02G31410, OGLUM02G01140, OGLUM02G08810,
OGLUM08G15600, OGLUM06G28820, OGLUM05G10850, OGLUM03G28900, OGLUM04G30250, OGLUM01G08920, OGLUM10G18390, OGLUM01G16580, OGLUM04G08930, OGLUM02G24740, OGLUM09G03780, OGLUM03G14290, OGLUM03G07930, OGLUM03G16050, OGLUM01G48010, OGLUM03G11650, OGLUM03G31530, OGLUM05G29070, OGLUM01G02370, OGLUM04G24800, OGLUM10G02010, OGLUM05G00290, OGLUM05G22380, OGLUM10G08120, OGLUM12G17800,
OGLUM06G01280, EPlOGLuG00000001050, OGLUM07G04980, OGLUM06G10430, EPlOGLuG00000002924, OGLUM01G46740, OGLUM07G26990, OGLUM07G01140, OGLUM06G29030, OGLUM02G09760, OGLUM09G04570, OGLUM03G38500, OGLUM03G14280, OGLUM03G02430, OGLUM02G37080, OGLUM05G21830, OGLUM12G21650, OGLUM05G07950, OGLUM06G28960, OGLUM09G19650, EPlOGLuG00000002085, OGLUM12G17300, OGLUM09G13630, OGLUM05G25250, OGLUM07G21900,
OGLUM01G41390, OGLUM01G45860, OGLUM11G01790, OGLUM12G15350, OGLUM08G15520, OGLUM01G36320, OGLUM09G04550, OGLUM10G13420, OGLUM09G18760, OGLUM05G18340, OGLUM12G01720, OGLUM05G27360, OGLUM05G14410, OGLUM04G25180, EPlOGLuG00000000861, OGLUM01G26090, OGLUM04G28560, EPlOGLuG00000003162, OGLUM11G04190, OGLUM04G19020, OGLUM11G00520, OGLUM04G17490, OGLUM06G23670, OGLUM02G35550, OGLUM03G31020,
EPlOGLuG00000000221, OGLUM07G14550, OGLUM01G39290, OGLUM02G01860, OGLUM03G35440, OGLUM04G10730, OGLUM02G32620, OGLUM06G24320, OGLUM06G19800, OGLUM01G43110, OGLUM08G10710, OGLUM08G22820, EPlOGLuG00000003262, OGLUM01G33890, OGLUM03G33960, OGLUM10G07660, OGLUM12G05360, OGLUM03G08090, OGLUM09G08830, OGLUM06G27320, OGLUM05G22990, OGLUM07G19660, OGLUM07G01880, OGLUM04G02720, OGLUM03G13220,
OGLUM09G01650, OGLUM05G29180, OGLUM06G27280, OGLUM05G20500, OGLUM08G03480, OGLUM08G05950, OGLUM01G22560, OGLUM02G33960, OGLUM01G34210, OGLUM07G23980, OGLUM01G24770, OGLUM02G20960, OGLUM07G07860, OGLUM01G47190, OGLUM05G12200, OGLUM02G08750, OGLUM08G15540, OGLUM08G18710, OGLUM11G15670, OGLUM06G16910, OGLUM06G06780, OGLUM09G08670, OGLUM09G05160, OGLUM12G20350, OGLUM07G10350,
OGLUM05G18350, OGLUM01G36100, OGLUM01G09970, OGLUM09G04920, OGLUM03G05040, OGLUM09G01230, OGLUM05G01240, OGLUM12G04690, OGLUM11G16100, OGLUM06G02240, OGLUM11G03410, OGLUM07G06370, OGLUM04G08860, OGLUM12G04800, OGLUM01G16790, OGLUM03G18290, OGLUM03G18980, OGLUM03G03620, OGLUM02G09450, OGLUM01G10370, OGLUM05G20140, OGLUM04G23000, OGLUM12G14690, OGLUM11G21480, OGLUM01G11710,
OGLUM02G00290, OGLUM02G33720, OGLUM06G17460, OGLUM09G18310, OGLUM04G09780, OGLUM01G05610, EPlOGLuG00000002527, OGLUM05G17690, OGLUM09G11620, OGLUM01G05970, OGLUM11G20980, OGLUM10G04770, OGLUM12G09970, OGLUM05G11040, OGLUM01G16900, OGLUM07G06390, OGLUM03G32510, OGLUM11G11880, EPlOGLuG00000003143, OGLUM03G39940, OGLUM10G14150, OGLUM08G00670, OGLUM02G08790, OGLUM03G17590, OGLUM02G06750,
OGLUM02G24190, OGLUM12G21510, OGLUM07G02530, OGLUM09G11990, OGLUM10G02020, OGLUM05G13110, OGLUM05G25670, OGLUM04G01670, OGLUM08G09310, OGLUM03G28310, OGLUM10G09630, OGLUM11G00120, OGLUM03G05100, OGLUM10G10060, OGLUM05G22650, OGLUM10G17480, OGLUM05G12860, OGLUM07G24340, OGLUM03G38290, OGLUM06G25270, OGLUM05G21570, OGLUM04G16650, OGLUM11G20990, OGLUM01G20770, OGLUM08G22240,
EPlOGLuG00000000632, OGLUM06G26530, OGLUM11G02870, OGLUM01G18040, OGLUM07G23720, OGLUM12G19560, OGLUM01G35400, OGLUM01G15700, OGLUM06G19340, OGLUM07G23860, OGLUM10G03590, OGLUM12G14760, OGLUM02G32690, OGLUM03G38300, OGLUM06G12990, OGLUM04G04770, OGLUM01G07650, OGLUM07G06090, OGLUM02G36740, OGLUM11G03560, OGLUM06G09650, OGLUM01G11670, OGLUM09G03920, OGLUM08G00510, OGLUM11G06700,
OGLUM05G00210, OGLUM06G27060, OGLUM01G04350, OGLUM04G26200, OGLUM03G39060, OGLUM03G33220, OGLUM09G12100, OGLUM02G09390, EPlOGLuG00000003316, OGLUM05G07280, OGLUM11G06520, OGLUM07G23030, OGLUM03G37620, OGLUM08G14100, OGLUM01G39350, OGLUM01G35240, OGLUM06G26540, OGLUM10G16850, OGLUM08G19620, OGLUM02G18750, OGLUM06G11930, OGLUM09G15530, EPlOGLuG00000000881, OGLUM05G26830, OGLUM07G27410,
OGLUM06G09210, OGLUM06G06420, OGLUM07G03830, EPlOGLuG00000003267, OGLUM05G17320, OGLUM09G12730, OGLUM08G22060, OGLUM03G16090, OGLUM01G10360, OGLUM05G05160, OGLUM02G04420, OGLUM03G30440, OGLUM12G18710, OGLUM04G12040, OGLUM07G05790, OGLUM01G11890, OGLUM11G05300, OGLUM03G05330, OGLUM04G27160, OGLUM05G22660, OGLUM01G08690, OGLUM01G13760, OGLUM11G01930, OGLUM06G08580, OGLUM10G06520,
OGLUM02G17060, OGLUM05G24960, OGLUM05G12880, OGLUM01G23360, OGLUM08G13650, OGLUM01G35590, OGLUM04G12690, OGLUM03G32210, OGLUM11G20970, OGLUM05G19440, OGLUM01G50270, OGLUM08G22880, OGLUM09G12750, OGLUM07G04970, OGLUM03G28820, OGLUM04G06980, OGLUM03G11760, OGLUM05G00830, OGLUM08G14390, OGLUM01G18440, OGLUM07G07800, OGLUM08G11690, OGLUM07G15870, OGLUM08G13940, OGLUM02G08380,
OGLUM08G00110, OGLUM12G11950, OGLUM01G21240, OGLUM08G00690, OGLUM11G23040, OGLUM02G28670, OGLUM04G24850, OGLUM08G15530, OGLUM06G02250, OGLUM07G15550, OGLUM10G19990, OGLUM08G13920, OGLUM07G22640, OGLUM10G16780, OGLUM04G13080, OGLUM04G17100, OGLUM07G20160, OGLUM09G19490, OGLUM06G27820, OGLUM12G04320, OGLUM03G20140, OGLUM10G07270, OGLUM02G29700, OGLUM12G20650, OGLUM08G03070,
OGLUM02G39430, OGLUM03G03090, OGLUM09G02500, OGLUM05G03360, EPlOGLuG00000002463, OGLUM11G05660, OGLUM01G41490, OGLUM06G13240, OGLUM01G47700, OGLUM11G10450, OGLUM10G17350, OGLUM10G19090, OGLUM02G30720, OGLUM08G24460, OGLUM03G12380, OGLUM02G03110, OGLUM07G23210, OGLUM06G01890, OGLUM08G15610, OGLUM02G19660, OGLUM03G31000, OGLUM08G20920, OGLUM02G25840, OGLUM03G15430, OGLUM12G20960,
OGLUM11G20750, OGLUM12G12470, OGLUM06G22240, OGLUM12G04230, OGLUM01G15520, OGLUM07G14330, OGLUM01G48430, OGLUM05G12350, OGLUM02G14260, OGLUM06G15050, OGLUM06G06440, OGLUM04G03220, OGLUM09G16580, OGLUM07G04040, OGLUM06G28140, OGLUM08G01610, OGLUM03G37850, OGLUM02G02090, OGLUM04G11430, OGLUM05G25580, OGLUM04G00340, OGLUM04G18390, OGLUM03G01030, OGLUM02G10560, OGLUM07G06830,
OGLUM08G15550, OGLUM12G17380, EPlOGLuG00000002897, OGLUM12G20000, OGLUM01G26430, OGLUM04G10090, OGLUM02G17360, OGLUM11G14120, OGLUM08G22070, OGLUM12G07230, OGLUM12G20450, OGLUM05G27750, OGLUM10G01020, OGLUM07G04090, EPlOGLuG00000002982, OGLUM05G20340, OGLUM06G19920, OGLUM07G04030, OGLUM04G21120, OGLUM05G27100, OGLUM02G29340, OGLUM06G20930, OGLUM07G01180, OGLUM06G07900, OGLUM01G45300,
OGLUM07G07940, OGLUM10G18990, OGLUM03G30470, OGLUM04G06960, OGLUM04G21350, OGLUM08G05160, OGLUM05G02870, OGLUM08G23490, OGLUM01G11040, OGLUM03G04550, OGLUM11G18660, OGLUM12G09730, OGLUM03G08600, OGLUM12G19620, EPlOGLuG00000001032, OGLUM04G00260, OGLUM12G07180, OGLUM02G07190, OGLUM07G23320, EPlOGLuG00000002231, OGLUM08G16620, OGLUM12G12460, OGLUM07G20340, OGLUM10G19100, OGLUM01G38530,
OGLUM01G44230, OGLUM07G22120, OGLUM07G20690, OGLUM02G11540, OGLUM12G02460, OGLUM01G40200, OGLUM01G45670, OGLUM05G06680, OGLUM08G25070, OGLUM08G13640, OGLUM03G31710, OGLUM12G14430, OGLUM09G09810, OGLUM01G06480, OGLUM01G45310, OGLUM02G34450, OGLUM11G12990, OGLUM12G03870, OGLUM05G14080, OGLUM08G20570, OGLUM04G10020, OGLUM11G05610, OGLUM01G29560, OGLUM07G16090, OGLUM04G10710,
OGLUM03G01040, OGLUM08G08890, OGLUM01G26910, OGLUM09G18680

Regulon: OGLUM02G09850 targets
